Organism: Macrostomum lignano. Proteins placed by automatic annotation (unreviewed entries).

Sub-pathway: UDP-alpha-D-xylose from UDP-alpha-D-glucuronate
Step 1 of 1: UDP-glucuronate decarboxylase (EC 4.1.1.35). Genes: A0A1I8J9F3, A0A1I8JDS2, A0A1I8JJH5, A0A1I8JK23, BOX15_Mlig021451g1 (A0A267EI78), BOX15_Mlig015403g1 (A0A267EI87), BOX15_Mlig009640g2 (A0A267FY83)
  UDP-alpha-D-glucuronate + H(+) = UDP-alpha-D-xylose + CO2 [RHEA:23916]

Pathway: UDP-alpha-D-xylose biosynthesis (nucleotide-sugar biosynthesis) in Macrostomum lignano.
